A KEGG organism pathway
Organism: Tuanshanicoccus lijuaniae (Prokaryotes > Bacteria > Bacilli > Tuanshanicoccus)
Projected from a reference pathway through KEGG orthologs, so not all of it need apply to this organism.
Only part of this genome's gene assignments is listed here.

## Reactions
  2-Deoxy-5-keto-D-gluconic acid 6-phosphate => Glycerone phosphate + 3-Oxopropanoate. 2-Deoxy-5-keto-D-gluconic acid 6-phosphate <=> 3-Oxopropanoate + Glycerone phosphate (R05378, EC 4.1.2.29). Catalysed by 6-phospho-5-dehydro-2-deoxy-D-gluconate aldolase: fba (I4Q36_09420).

Name of this pathway: Inositol phosphate metabolism - Tuanshanicoccus lijuaniae
KEGG pathway tlj00562
Class: Metabolism > Carbohydrate metabolism
